Organism: Bhargavaea ginsengi. Proteins placed by automatic annotation (unreviewed entries).

Member: phosphatidylglycerol--prolipoprotein diacylglyceryl transferase (EC 2.5.1.145). Genes: lgt (SAMN04488127_2810, A0A1H7BQ45)
  L-cysteinyl-[prolipoprotein] + a 1,2-diacyl-sn-glycero-3-phospho-(1'-sn-glycerol) = an S-1,2-diacyl-sn-glyceryl-L-cysteinyl-[prolipoprotein] + sn-glycerol 1-phosphate + H(+) [RHEA:56712]

Pathway: lipoprotein biosynthesis (diacylglyceryl transfer) (protein modification) in Bhargavaea ginsengi.
